Glyoxylate and dicarboxylate metabolism in Coprococcus sp HPP0074
Subsystem of AGORA2 Coprococcus sp HPP0074, a genome-scale metabolic model of Coprococcus sp HPP0074, version 2.01. It holds 6 reactions and 7 genes.

reaction | equation | compartment | EC | gene rule | PMID
Glyoxylate Oxidase | glyoxylate + H2O + NAD+ → 2 H+ + NADH + oxalate(2-) | cytosol | - | HMPREF1215_RS00790 | -
Glycolate dehydrogenase (NAD) | glyoxylate + H+ + NADH → glycolate + NAD+ | cytosol | 1.1.1.26 | HMPREF1215_RS10135 and HMPREF1215_RS10135 | -
Glycolate Dehydrogenase (NADP) | glyoxylate + H+ + NADPH → glycolate + NADP+ | cytosol | 1.1.1.79 | HMPREF1215_RS10135 and HMPREF1215_RS10135 | -
lacaldehyde reductase (S-propane-1,2-diol forming) | H+ + (S)-lactaldehyde + NADH ⇌ (S)-propane-1,2-diol + NAD+ | cytosol | 1.1.1.77 | HMPREF1215_RS04315 | -
Phosphoglycolate Phosphatase | 2-phosphonatoglycolate(3-) + H2O → glycolate + phosphate | cytosol | 3.1.3.18 | HMPREF1215_RS08345 or HMPREF1215_RS00310 | -
L(+)-tartrate dehydratase | L-tartrate → H2O + Oxaloacetate | cytosol | 4.2.1.32 | HMPREF1215_RS08880 or HMPREF1215_RS08885 | -